Organism: Acidihalobacter aeolianus. Proteins placed by automatic annotation (unreviewed entries).

Other members. Genes: BJI67_10295 (A0A1D8K8X6)

Pathway: nitrate reduction (assimilation) (nitrogen metabolism) in Acidihalobacter aeolianus.
